Organism: Chara braunii
Source: MapMan bin assignment (PLAZA 5.0)

Genes assigned to this bin (1):
- CBR_g81019

MapMan bin: Amino acid metabolism > biosynthesis > shikimate family > phenylalanine and tyrosine > prephenate aminotransferase (PPA-AT)
Identifier: 4.1.5.2.2
Parent bin: Amino acid metabolism > biosynthesis > shikimate family > phenylalanine and tyrosine
